Pathway: Valine, leucine and isoleucine biosynthesis - Pseudochaenichthys georgianus (South Georgia icefish)
KEGG pathway pgeo00290
Organism: Pseudochaenichthys georgianus (South Georgia icefish) (Eukaryotes > Animals > Fishes > other Teleostei)
The steps and any description are KEGG's general ones. This genome's genes are matched to them by orthology.
Class: Metabolism > Amino acid metabolism

Reactions
- 3-Methyl-2-oxobutanoic acid => L-Valine. L-Valine + 2-Oxoglutarate <=> 3-Methyl-2-oxobutanoic acid + L-Glutamate (R01214, EC 2.6.1.42). Catalysed by branched-chain amino acid aminotransferase: bcat2 (117450513).
- (S)-3-Methyl-2-oxopentanoic acid => L-Isoleucine. L-Isoleucine + 2-Oxoglutarate <=> (S)-3-Methyl-2-oxopentanoic acid + L-Glutamate (R02199, EC 2.6.1.42). Catalysed by branched-chain amino acid aminotransferase: bcat2.
- L-Threonine => 2-Oxobutanoate. L-Threonine <=> 2-Oxobutanoate + Ammonia (R00996, EC 4.3.1.19). Catalysed by threonine dehydratase: 117459351; L-serine/L-threonine ammonia-lyase: 117452734, sdsl (117467884).
- L-Leucine <=> 4-Methyl-2-oxopentanoate. L-Leucine + 2-Oxoglutarate <=> 4-Methyl-2-oxopentanoate + L-Glutamate (R01090, EC 2.6.1.42). Catalysed by branched-chain amino acid aminotransferase: bcat2.
